Aminoacyl-tRNA synthetases in Cycloclasticus zancles 78-ME

Genome GCF_000442595.1 (Gammaproteobacteria); 22 of 26 orthologous groups present.

- AlaS, Alanyl-tRNA synthetase (COG0013; EC 6.1.1.7): CYCME_RS08335 (WP_020932754.1, 871 aa)
- ArgS, Arginyl-tRNA synthetase (COG0018; EC 6.1.1.19): CYCME_RS02465 (WP_020932049.1, 585 aa)
- AspS, Aspartyl-tRNA synthetase (COG0173; EC 6.1.1.12): CYCME_RS11570 (WP_020933139.1, 595 aa)
- CysS, Cysteinyl-tRNA synthetase (COG0215; EC 6.1.1.16): CYCME_RS07235 (WP_020932643.1, 463 aa)
- GatA, Asp-tRNAAsn/Glu-tRNAGln amidotransferase A subunit or related amidase (COG0154; EC 6.3.5.7): CYCME_RS03495 (WP_020162528.1, 487 aa)
- GatB, Asp-tRNAAsn/Glu-tRNAGln amidotransferase B subunit (COG0064): CYCME_RS03500 (WP_020932170.1, 477 aa)
- GatC, Asp-tRNAAsn/Glu-tRNAGln amidotransferase C subunit (COG0721): CYCME_RS03490 (WP_015006546.1, 95 aa)
- GlyS, Glycyl-tRNA synthetase beta subunit (COG0751; EC 6.1.1.14): CYCME_RS00105 (WP_020931759.1, 688 aa)
- GlyQ, Glycyl-tRNA synthetase alpha subunit (COG0752; EC 6.1.1.14): CYCME_RS00110 (WP_015004835.1, 326 aa)
- HisS, Histidyl-tRNA synthetase (COG0124; EC 6.1.1.21): CYCME_RS09695 (WP_020932898.1, 421 aa)
- IleS, Isoleucyl-tRNA synthetase (COG0060; EC 6.1.1.5): CYCME_RS09900 (WP_020932920.1, 937 aa)
- LeuS, Leucyl-tRNA synthetase (COG0495; EC 6.1.1.4): CYCME_RS03910 (WP_020932191.1, 816 aa)
- LysU, Lysyl-tRNA synthetase (class II) (COG1190; EC 6.1.1.6): CYCME_RS07475 (WP_015005866.1, 502 aa)
- MetG, Methionyl-tRNA synthetase (COG0143; EC 6.1.1.10): CYCME_RS00825 (WP_020931844.1, 677 aa)
- PheS, Phenylalanyl-tRNA synthetase alpha subunit (COG0016; EC 6.1.1.20): CYCME_RS08805 (WP_223253238.1, 332 aa)
- PheT, Phenylalanyl-tRNA synthetase beta subunit (COG0072; EC 6.1.1.20): CYCME_RS08800 (WP_020932793.1, 792 aa)
- ProS, Prolyl-tRNA synthetase (COG0442; EC 6.1.1.15): CYCME_RS11925 (WP_020933172.1, 570 aa)
- SerS, Seryl-tRNA synthetase (COG0172; EC 6.1.1.11): CYCME_RS05760 (WP_015006059.1, 425 aa)
- TrpS, Tryptophanyl-tRNA synthetase (COG0180; EC 6.1.1.2): CYCME_RS08995 (WP_015005550.1, 406 aa)
- TyrS, Tyrosyl-tRNA synthetase (COG0162; EC 6.1.1.1): CYCME_RS11750 (WP_015005071.1, 400 aa)
- ThrS, Threonyl-tRNA synthetase (COG0441; EC 6.1.1.3): CYCME_RS08825 (WP_020932794.1, 639 aa)
- ValS, Valyl-tRNA synthetase (COG0525; EC 6.1.1.9): CYCME_RS10955 (WP_020933050.1, 921 aa)
Not found in this genome: AsnS (COG0017), GRS1 (COG0423), LysS (COG1384), SepRS (COG2024)
